Organism: Lonicera japonica
Source: MapMan bin assignment (PLAZA 5.0)

Genes assigned to this bin (1):
- Lj4A877T44

MapMan bin: Cytoskeleton organisation > actin and tubulin folding > CCT chaperonin folding complex > subunit beta (CCT2)
Identifier: 20.3.1.2
Parent bin: Cytoskeleton organisation > actin and tubulin folding > CCT chaperonin folding complex
